EMBL GEMs Crossiella equi NRRL B 24104: Transport, Outer Membrane
Organism: Crossiella equi NRRL B 24104
14 reactions and 2 genes.
The model file names no subsystems; reactions are grouped by the subsystem or pathway that their identifiers have in BiGG, VMH, KEGG or MetaCyc, so a group may be only a fragment of its pathway.

- 2-Dehydro-D-gluconate [extracellular space] <=> 2-Dehydro-D-gluconate [periplasm]. Ketogluconate transport via diffusion  extracellular to periplasm, no gene assigned.
- 4-Hydroxybenzaldehyde [extracellular space] <=> 4-Hydroxybenzaldehyde [periplasm]. 4-hydroxybenzaldehyde transport via diffusion (extracellular to periplasm), no gene assigned.
- Arsenate [extracellular space] <=> Arsenate [periplasm]. Arsenate transporter (extracellular to periplasm), no gene assigned.
- Benzyl alcohol [periplasm] <=> Benzyl alcohol [extracellular space]. Benzyl alcohol transport via diffusion (extraorganism to periplasm), no gene assigned.
- Benzoate [extracellular space] <=> Benzoate [periplasm]. Benzoate transport via diffusion (extracellular to periplasm), no gene assigned.
- Deoxyadenosine [extracellular space] <=> Deoxyadenosine [periplasm]. Deoxyadenosine transport via diffusion (extracellular to periplasm), no gene assigned.
- Deoxycytidine [extracellular space] <=> Deoxycytidine [periplasm]. Deoxycytidine transport via diffusion (extracellular to periplasm), no gene assigned.
- Dodecanoate (n-C12:0) [extracellular space] => Dodecanoate (n-C12:0) [periplasm]. Fatty acid (dodecanoate) transport via facilitated irreversible diffusion (extracellular to periplasm), no gene assigned.
- 4-Hydroxyphenylacetate [extracellular space] <=> 4-Hydroxyphenylacetate [periplasm]. 4-hydroxyphenylacetate transport via diffusion (extracellular to periplasm), encoded by WP_086784723.1 or WP_086787460.1.
- Octadecanoate (n-C18:0) [extracellular space] => Octadecanoate (n-C18:0) [periplasm]. Octadecanoate transport via facilitated irreversible diffusion (extracellular to periplasm), no gene assigned.
- Octadecenoate (n-C18:1) [extracellular space] => Octadecenoate (n-C18:1) [periplasm]. Octadecenoate (n-C18:1) transport via facilitated irreversible diffusion (extracellular to periplasm), no gene assigned.
- Protoheme [periplasm] => Protoheme [extracellular space]. Protoheme transport irreversible out via diffusion (periplasm to extracellular), no gene assigned.
- Tetradecanoate (n-C14:0) [extracellular space] => Tetradecanoate (n-C14:0) [periplasm]. Tetradecanoate transport via facilitated irreversible diffusion (extracellular to periplasm), no gene assigned.
- Vanillin [extracellular space] <=> Vanillin [periplasm]. Vanillin transport via diffusion  extracellular to periplasm, no gene assigned.

Genes: WP_086784723.1, WP_086787460.1